One subsystem of EMBL GEMs Acinetobacter tandoii DSM 14970 CIP 107469, a genome-scale metabolic model of Acinetobacter tandoii DSM 14970 CIP 107469: 36 reactions and 26 genes.
The model file names no subsystems; reactions are grouped by the subsystem or pathway that their identifiers have in BiGG, VMH, KEGG or MetaCyc, so a group may be only a fragment of its pathway.

1. Arsenate reductase, EC 1.20.4.1
   Arsenate + 2 Reduced glutathione → Arsenite + Oxidized glutathione + H2O  (cytosol)

2. Chloride transport out via proton antiport (2:1) (periplasm)
   H+ [cytosol] + 2 Chloride [periplasm] → 2 Chloride [cytosol] + H+ [periplasm]

3. Cuprous Oxidase (Cu+1), EC 1.16.3
   4 Cu+ + 4 H+ + O2 → 4 Cu2+ + 2 H2O  (periplasm)
   Genes: WP_016167300.1

4. Copper transport in via permease (no H+)
   Cu2+ [periplasm] → Cu2+ [cytosol]
   Genes: WP_016165721.1

5. FMNH2-dependent monooxygenase, EC 1.14.14.5
   Reduced FMN + Isethionic acid + O2 → FMN + Glycolaldehyde + H+ + H2O + Sulfite  (cytosol)
   Genes: ssuD

6. FMNH2-dependent monooxygenase (methanesulfonate), EC 1.14.14.5
   Reduced FMN + Methanesulfonate + O2 → Formaldehyde + FMN + H+ + H2O + Sulfite  (cytosol)
   Genes: ssuD

7. FMNH2-dependent monooxygenase (ethanesulfonate)
   Ethanesulfonate + Reduced FMN + O2 → Acetaldehyde + FMN + H+ + H2O + Sulfite  (cytosol)
   Genes: ssuD

8. FMNH2-dependent monooxygenase (butanesulfonate), EC 1.14.14.5
   Butanesulfonate + Reduced FMN + O2 → Butanal + FMN + H+ + H2O + Sulfite  (cytosol)
   Genes: ssuD

9. FMNH2-dependent monooxygenase (sulfoacetate)
   Reduced FMN + O2 + Sulfoacetate → FMN + Glyoxylate + H+ + H2O + Sulfite  (cytosol)
   Genes: ssuD

10. Iron (II) transport via ABC system (periplasm)
   ATP [cytosol] + H2O [cytosol] + Fe2+ [periplasm] → ADP [cytosol] + Fe2+ [cytosol] + H+ [cytosol] + Phosphate [cytosol]
   Genes: era

11. Iron (+2) transport in via permease (no H+)
   Fe2+ [periplasm] → Fe2+ [cytosol]
   Genes: WP_016165721.1

12. Ferroxidase, EC 1.16.3.1
   4 Fe2+ + 4 H+ + O2 → 4 Fe3+ + 2 H2O  (periplasm)
   Genes: WP_016167300.1

13. Magnesium (+2) transport in via diffusion
   Magnesium [periplasm] → Magnesium [cytosol]
   Genes: F4W09_RS06475

14. Molybdate transport via ABC system (periplasm), EC 3.6.3.29
   ATP [cytosol] + H2O [cytosol] + Molybdate [periplasm] → ADP [cytosol] + H+ [cytosol] + Molybdate [cytosol] + Phosphate [cytosol]
   Genes: (WP_016168011.1 and WP_016168012.1 and WP_026441008.1) or (cysT and WP_016166853.1 and F4W09_RS01380 and WP_016168718.1)

15. Sodium transport out via proton antiport (cytoplasm to periplasm)
   Sodium [cytosol] + H+ [periplasm] → H+ [cytosol] + Sodium [periplasm]
   Genes: WP_016167052.1 or WP_016168660.1

16. Ammonia reversible transport (periplasm)
   Ammonium [periplasm] ⇌ Ammonium [cytosol]
   Genes: F4W09_RS13705 (can also be spontaneous)

17. O2 transport via diffusion (periplasm)
   O2 [periplasm] ⇌ O2 [cytosol]
   Genes: none (spontaneous)

18. Phosphate reversible transport via symport (periplasm)
   H+ [periplasm] + Phosphate [periplasm] ⇌ H+ [cytosol] + Phosphate [cytosol]
   Genes: WP_016166958.1

19. Salmochelin S4 Fe III transport via ABC system periplasm
   ATP [cytosol] + H2O [cytosol] + Salmochelin-S4-Fe-III [periplasm] → ADP [cytosol] + H+ [cytosol] + Phosphate [cytosol] + Salmochelin-S4-Fe-III [cytosol]

20. Salmochelin S4 Fe III reduction Fe III unloading
   FADH2 + 2 Salmochelin-S4-Fe-III → FAD + 2 Fe2+ + 2 H+ + 2 Salmochelin-S4  (cytosol)

21. Salmochelin S4 transport secretion periplasm
   H+ [periplasm] + Salmochelin-S4 [periplasm] → H+ [cytosol] + Salmochelin-S4 [extracellular space]

22. Sulfate transport via ABC system (periplasm), EC 3.6.3.25
   ATP [cytosol] + H2O [cytosol] + Sulfate [periplasm] → ADP [cytosol] + H+ [cytosol] + Phosphate [cytosol] + Sulfate [cytosol]
   Genes: (WP_016168011.1 and WP_016168012.1 and WP_026441008.1) or (WP_016166850.1 and cysT and WP_016166853.1 and F4W09_RS01380) or (cysT and WP_016166853.1 and F4W09_RS01380 and WP_016168718.1)

23. Thiosulfate transport via ABC system (periplasm), EC 3.6.3.25
   ATP [cytosol] + H2O [cytosol] + Thiosulfate [periplasm] → ADP [cytosol] + H+ [cytosol] + Phosphate [cytosol] + Thiosulfate [cytosol]
   Genes: (WP_016166850.1 and cysT and WP_016166853.1 and F4W09_RS01380) or (cysT and WP_016166853.1 and F4W09_RS01380 and WP_016168718.1)

24. Cadmium (Cd+2) transport out via proton antiport (periplasm)
   Cadmium [cytosol] + H+ [periplasm] → H+ [cytosol] + Cadmium [periplasm]
   Genes: WP_016165559.1 or WP_016168722.1

25. Cadmium (+2) transport in via permease (no H+)
   Cadmium [periplasm] → Cadmium [cytosol]
   Genes: WP_016165721.1

26. Cobalt (Co+2) transport out via proton antiport (periplasm)
   Co2+ [cytosol] + H+ [periplasm] → H+ [cytosol] + Co2+ [periplasm]
   Genes: WP_016165559.1 or WP_016168722.1

27. Cobalt transport in via permease (no H+)
   Co2+ [periplasm] → Co2+ [cytosol]
   Genes: WP_016165721.1 or F4W09_RS06475

28. Potassium transport in via proton symport (periplasm)
   H+ [periplasm] + Potassium [periplasm] → H+ [cytosol] + Potassium [cytosol]
   Genes: WP_016168760.1

29. Potassium transport out via proton antiport (periplasm)
   Potassium [cytosol] + H+ [periplasm] → H+ [cytosol] + Potassium [periplasm]
   Genes: WP_016168009.1 or WP_016168261.1 or F4W09_RS08675 or WP_016168660.1

30. Manganese (Mn+2) transport out via proton antiport (periplasm)
   Mn2+ [cytosol] + H+ [periplasm] → H+ [cytosol] + Mn2+ [periplasm]
   Genes: WP_016165559.1 or WP_016168722.1

31. Manganese transport in via permease (no H+)
   Mn2+ [periplasm] → Mn2+ [cytosol]
   Genes: WP_016165721.1

32. Nickle (Ni+2) transport out via proton antiport (periplasm)
   Nickel [cytosol] + H+ [periplasm] → H+ [cytosol] + Nickel [periplasm]
   Genes: WP_016165559.1 or WP_016168722.1

33. Nickel (+2) transport in via permease (no H+)
   Nickel [periplasm] → Nickel [cytosol]
   Genes: F4W09_RS06475

34. Zinc (Zn+2) transport out via proton antiport (periplasm)
   Zinc [cytosol] + H+ [periplasm] → H+ [cytosol] + Zinc [periplasm]
   Genes: WP_016165559.1 or WP_016168722.1

35. Zinc transport in via permease (no H+)
   Zinc [periplasm] → Zinc [cytosol]
   Genes: WP_016165721.1

36. Zinc (Zn+2) transport via ABC system (periplasm), EC 3.6.3.5
   ATP [cytosol] + H2O [cytosol] + Zinc [periplasm] → ADP [cytosol] + H+ [cytosol] + Phosphate [cytosol] + Zinc [cytosol]
   Genes: F4W09_RS16580 and znuC and znuB

Genes: WP_016165559.1, WP_016168722.1, WP_016165721.1, F4W09_RS06475, WP_016167300.1, ssuD, era, WP_016168760.1, WP_016168009.1, WP_016168261.1, F4W09_RS08675, WP_016168660.1, WP_016168011.1, WP_016168012.1, WP_026441008.1, cysT, WP_016166853.1, F4W09_RS01380, WP_016168718.1, WP_016167052.1, F4W09_RS13705, WP_016166958.1, WP_016166850.1, F4W09_RS16580, znuC, znuB

Subsystem: Inorganic Ion Transport and Metabolism